Organism: Marchantia polymorpha
Source: MapMan bin assignment (MapMan store resource 538)

Non-photorespiratory (3):
mapoly0023s0019, mapoly0033s0118, mapoly0030s0029

Cysteine (4):
mapoly0008s0245, mapoly0010s0095, mapoly0029s0059, mapoly0076s0098

Glycine (2):
mapoly0011s0165, mapoly0096s0018

MapMan bin: Amino acid metabolism > serine group amino acid biosynthesis
Identifier: 4.4
Parent bin: Amino acid metabolism
Child terms with annotated genes: Amino acid metabolism > serine group amino acid biosynthesis > non-photorespiratory serine (3); Amino acid metabolism > serine group amino acid biosynthesis > cysteine (4); Amino acid metabolism > serine group amino acid biosynthesis > glycine (2)
